FMN biosynthesis in Lentilactobacillus kisonensis DSM 19906 = JCM 15041

Class: Cofactor biosynthesis. Proteins placed by automatic annotation (unreviewed entries).

Sub-pathway: FMN from riboflavin (ATP route)
Step 1 of 1: riboflavin kinase (EC 2.7.1.26); FAD synthase (EC 2.7.7.2). Genes: FC98_GL000043 (A0A0R1NSP7)
  riboflavin + ATP = FMN + ADP + H(+) [RHEA:14357]
  FMN + ATP + H(+) = FAD + diphosphate [RHEA:17237]
